Lipoic acid metabolism - Frischella perrara
KEGG pathway fpp00785
Organism: Frischella perrara (Prokaryotes > Bacteria > other Gammaproteobacteria > Frischella)
Derived from the reference map by orthology, which does not show that the pathway is active here.
Class: Metabolism > Metabolism of cofactors and vitamins

Pyruvate oxidation, pyruvate => acetyl-CoA (module M00307, complete in this genome):
1) Pyruvate + Thiamin diphosphate => 2-(alpha-Hydroxyethyl)thiamine diphosphate. Pyruvate + Thiamin diphosphate <=> 2-(alpha-Hydroxyethyl)thiamine diphosphate + CO2 (R00014, EC 1.2.4.1). Catalysed by pyruvate dehydrogenase E1 component: FPB0191_01577.
2) 2-(alpha-Hydroxyethyl)thiamine diphosphate + Enzyme N6-(lipoyl)lysine <=> [Dihydrolipoyllysine-residue acetyltransferase] S-acetyldihydrolipoyllysine + Thiamin diphosphate (R03270, EC 1.2.4.1). Catalysed by pyruvate dehydrogenase E1 component: FPB0191_01577.
3) [Dihydrolipoyllysine-residue acetyltransferase] S-acetyldihydrolipoyllysine => Acetyl-CoA + Enzyme N6-(dihydrolipoyl)lysine. Acetyl-CoA + Enzyme N6-(dihydrolipoyl)lysine <=> CoA + [Dihydrolipoyllysine-residue acetyltransferase] S-acetyldihydrolipoyllysine (R02569, EC 2.3.1.12). Catalysed by pyruvate dehydrogenase E2 component (dihydrolipoyllysine-residue acetyltransferase): FPB0191_01576.
Alternative to steps 1-3: Pyruvate => Acetyl-CoA. Pyruvate + CoA + NAD+ <=> Acetyl-CoA + CO2 + NADH + H+ (R00209, EC 1.2.1.104). Catalysed by pyruvate dehydrogenase E1 component: FPB0191_01577; dihydrolipoyl dehydrogenase: FPB0191_01575; pyruvate dehydrogenase E2 component (dihydrolipoyllysine-residue acetyltransferase): FPB0191_01576. Alternatively: 2 Reduced ferredoxin + Acetyl-CoA + CO2 + 2 H+ <=> 2 Oxidized ferredoxin + Pyruvate + CoA (R01196, EC 1.2.7.1). Catalysed by pyruvate-ferredoxin/flavodoxin oxidoreductase: FPB0191_01375. Alternatively: Pyruvate + CoA + Oxidized flavodoxin <=> Acetyl-CoA + CO2 + Reduced flavodoxin (R10866, EC 1.2.8.1). Catalysed by pyruvate-ferredoxin/flavodoxin oxidoreductase: FPB0191_01375.
4) Enzyme N6-(dihydrolipoyl)lysine <=> Enzyme N6-(lipoyl)lysine. Enzyme N6-(dihydrolipoyl)lysine + NAD+ <=> Enzyme N6-(lipoyl)lysine + NADH + H+ (R07618, EC 1.8.1.4). Catalysed by dihydrolipoyl dehydrogenase: FPB0191_01575.

Lipoic acid biosynthesis, plants and bacteria, octanoyl-ACP => dihydrolipoyl-E2/H (module M00881, complete in this genome):
1) Octanoyl-[acp] => [Lipoyl-carrier protein E2]-N6-octanoyl-L-lysine. Octanoyl-[acp] + Lipoyl-carrier protein E2 <=> [Lipoyl-carrier protein E2]-N6-octanoyl-L-lysine + Acyl-carrier protein (R12427, EC 2.3.1.181). Catalysed by lipoyl(octanoyl) transferase: FPB0191_01578.
2) [Lipoyl-carrier protein E2]-N6-octanoyl-L-lysine => Enzyme N6-(dihydrolipoyl)lysine. [Lipoyl-carrier protein E2]-N6-octanoyl-L-lysine + [Fe-S] cluster scaffold protein carrying a [4Fe-4S]2+ cluster + 2 S-Adenosyl-L-methionine + 2 Reduced [2Fe-2S] ferredoxin + 8 H+ <=> Enzyme N6-(dihydrolipoyl)lysine + [Fe-S] cluster scaffold protein + 2 Hydrogen sulfide + 4 Fe2+ + 2 L-Methionine + 2 5'-Deoxyadenosine + 2 Oxidized [2Fe-2S] ferredoxin (R12423, EC 2.8.1.8). Catalysed by lipoyl synthase: FPB0191_01579.
3) From the substrate of step 1: Octanoyl-[acp] => [Glycine cleavage system H]-N6-octanoyl-L-lysine. Octanoyl-[acp] + Glycine cleavage system H <=> [Glycine cleavage system H]-N6-octanoyl-L-lysine + Acyl-carrier protein (R12428, EC 2.3.1.181). Catalysed by lipoyl(octanoyl) transferase: FPB0191_01578.
4) [Glycine cleavage system H]-N6-octanoyl-L-lysine => Dihydrolipoylprotein. [Glycine cleavage system H]-N6-octanoyl-L-lysine + [Fe-S] cluster scaffold protein carrying a [4Fe-4S]2+ cluster + 2 S-Adenosyl-L-methionine + 2 Reduced [2Fe-2S] ferredoxin + 8 H+ <=> Dihydrolipoylprotein + [Fe-S] cluster scaffold protein + 2 Hydrogen sulfide + 4 Fe2+ + 2 L-Methionine + 2 5'-Deoxyadenosine + 2 Oxidized [2Fe-2S] ferredoxin (R12424, EC 2.8.1.8). Catalysed by lipoyl synthase: FPB0191_01579.

Further reactions:
Dihydrolipoylprotein <=> Lipoylprotein. Dihydrolipoylprotein + NAD+ <=> Lipoylprotein + NADH + H+ (R03815, EC 1.8.1.4). Catalysed by dihydrolipoyl dehydrogenase: FPB0191_01575.

Modules complete in this genome:
Pyruvate oxidation, pyruvate => acetyl-CoA (M00307)
Lipoic acid biosynthesis, plants and bacteria, octanoyl-ACP => dihydrolipoyl-E2/H (M00881)
